Organism: Dictyoglomus turgidum DSM 6724. Proteins placed by automatic annotation (unreviewed entries).

Sub-pathway: N(2)-acetyl-L-ornithine from L-glutamate
Step 1 of 4: amino-acid N-acetyltransferase (EC 2.3.1.1); glutamate N-acetyltransferase (EC 2.3.1.35). Genes: argJ (Dtur_1785, B8E0N7)
  L-glutamate + acetyl-CoA = N-acetyl-L-glutamate + CoA + H(+) [RHEA:24292]
  N(2)-acetyl-L-ornithine + L-glutamate = N-acetyl-L-glutamate + L-ornithine [RHEA:15349]
Step 4 of 4: acetylornithine transaminase (EC 2.6.1.11). Genes: argD (Dtur_1784, B8E0N6)
  N(2)-acetyl-L-ornithine + 2-oxoglutarate = N-acetyl-L-glutamate 5-semialdehyde + L-glutamate [RHEA:18049]

Sub-pathway: carbamoyl phosphate from bicarbonate
Step 1 of 1: carbamoyl-phosphate synthase (glutamine-hydrolyzing) (EC 6.3.5.5). Genes: carA (Dtur_1783, B8E0N5)
  hydrogencarbonate + L-glutamine + 2 ATP + H2O = carbamoyl phosphate + L-glutamate + 2 ADP + phosphate + 2 H(+) [RHEA:18633]
  L-glutamine + H2O = L-glutamate + NH4(+) [RHEA:15889]
Step 1 of 1: carbamoyl-phosphate synthase (glutamine-hydrolyzing) (EC 6.3.5.5); carbamoyl-phosphate synthase (ammonia) (EC 6.3.4.16). Genes: carB (Dtur_1782, B8E0N4)
  hydrogencarbonate + L-glutamine + 2 ATP + H2O = carbamoyl phosphate + L-glutamate + 2 ADP + phosphate + 2 H(+) [RHEA:18633]
  hydrogencarbonate + NH4(+) + 2 ATP = carbamoyl phosphate + 2 ADP + phosphate + 2 H(+) [RHEA:18029]

Sub-pathway: L-arginine from L-ornithine and carbamoyl phosphate
Step 3 of 3: argininosuccinate lyase (EC 4.3.2.1). Genes: argH (Dtur_1781, B8E0N3)
  2-(N(omega)-L-arginino)succinate = fumarate + L-arginine [RHEA:24020]

Not placed at a step:
Other members. Genes: argR (Dtur_1074, B8E276)

Pathway: L-arginine biosynthesis (amino-acid biosynthesis) in Dictyoglomus turgidum DSM 6724.
